Organism: Carpinus fangiana
Source: MapMan bin assignment (PLAZA 5.0)

Genes assigned to this bin (3):
- Cfa009549
- Cfa000490
- Cfa008821

MapMan bin: Photosynthesis > photophosphorylation > chlororespiration > NADH dehydrogenase-like (NDH) complex > assembly and maintenance > Cpn60 chaperonin heterodimer > subunit beta
Identifier: 1.1.8.1.6.2.2
Parent bin: Photosynthesis > photophosphorylation > chlororespiration > NADH dehydrogenase-like (NDH) complex > assembly and maintenance > Cpn60 chaperonin heterodimer
